L-proline biosynthesis in Pseudomonas berkeleyensis

Class: Amino-acid biosynthesis. Proteins placed by automatic annotation (unreviewed entries).

Sub-pathway: L-glutamate 5-semialdehyde from L-glutamate
Step 1 of 2: glutamate 5-kinase (EC 2.7.2.11). Genes: proB (HS968_05825, A0A7G5DS56)
  L-glutamate + ATP = L-glutamyl 5-phosphate + ADP [RHEA:14877]
Step 2 of 2: glutamate-5-semialdehyde dehydrogenase (EC 1.2.1.41). Genes: proA (HS968_04910, A0A7G5DRN6)
  L-glutamate 5-semialdehyde + phosphate + NADP(+) = L-glutamyl 5-phosphate + NADPH + H(+) [RHEA:19541]

Sub-pathway: L-proline from L-glutamate 5-semialdehyde
Step 1 of 1: pyrroline-5-carboxylate reductase (EC 1.5.1.2). Genes: proC (HS968_23405, A0A7G5DMF5)
  L-proline + NAD(+) = (S)-1-pyrroline-5-carboxylate + NADH + 2 H(+) [RHEA:14105]
  L-proline + NADP(+) = (S)-1-pyrroline-5-carboxylate + NADPH + 2 H(+) [RHEA:14109]
